Organism: Avicennia marina
Source: MapMan bin assignment (PLAZA 5.0)

Component MPC1 (2):
MSTRG.11289, MSTRG.22909

Component MPC2 (5):
MSTRG.16017, MSTRG.3811, MSTRG.13122, MSTRG.7173, MSTRG.2531

MapMan bin: Solute transport > carrier-mediated transport > MPC pyruvate carrier complex
Identifier: 24.2.22
Parent bin: Solute transport > carrier-mediated transport
Child terms with annotated genes: Solute transport > carrier-mediated transport > MPC pyruvate carrier complex > component MPC1 (2); Solute transport > carrier-mediated transport > MPC pyruvate carrier complex > component MPC2 (5)
